# Folate biosynthesis - Christiangramia salexigens
KEGG pathway grl00790
Organism: Christiangramia salexigens (Prokaryotes > Bacteria > Bacteroidota > Christiangramia)
The steps and any description are KEGG's general ones. This genome's genes are matched to them by orthology.
Class: Metabolism > Metabolism of cofactors and vitamins

## Tetrahydrofolate biosynthesis, GTP => THF (module M00126, partly present)
(1) GTP => Formamidopyrimidine nucleoside triphosphate. GTP + H2O <=> Formamidopyrimidine nucleoside triphosphate (R00428, EC 3.5.4.16). Catalysed by GTP cyclohydrolase IA: LPB144_04210, LPB144_12890.
(2) Formamidopyrimidine nucleoside triphosphate => 2,5-Diaminopyrimidine nucleoside triphosphate. Formamidopyrimidine nucleoside triphosphate + H2O <=> 2,5-Diaminopyrimidine nucleoside triphosphate + Formate (R05046, EC 3.5.4.16). Catalysed by GTP cyclohydrolase IA: LPB144_04210, LPB144_12890.
(3) 2,5-Diaminopyrimidine nucleoside triphosphate <=> 2,5-Diamino-6-(5'-triphosphoryl-3',4'-trihydroxy-2'-oxopentyl)-amino-4-oxopyrimidine (R05048, EC 3.5.4.16). Catalysed by GTP cyclohydrolase IA: LPB144_04210, LPB144_12890.
(4) 2,5-Diamino-6-(5'-triphosphoryl-3',4'-trihydroxy-2'-oxopentyl)-amino-4-oxopyrimidine => 7,8-Dihydroneopterin 3'-triphosphate. 7,8-Dihydroneopterin 3'-triphosphate + H2O <=> 2,5-Diamino-6-(5'-triphosphoryl-3',4'-trihydroxy-2'-oxopentyl)-amino-4-oxopyrimidine (R04639, EC 3.5.4.16). Catalysed by GTP cyclohydrolase IA: LPB144_04210, LPB144_12890.
(5) 7,8-Dihydroneopterin 3'-triphosphate => Dihydroneopterin phosphate. Reaction R04638. No gene is listed for this step.
(6) Dihydroneopterin phosphate => 7,8-Dihydroneopterin. Reaction R04621. No gene is listed for this step.
(7) 7,8-Dihydroneopterin => 6-(Hydroxymethyl)-7,8-dihydropterin. 7,8-Dihydroneopterin <=> Glycolaldehyde + 6-(Hydroxymethyl)-7,8-dihydropterin (R03504, EC 4.1.2.25). Catalysed by 7,8-dihydroneopterin aldolase/epimerase/oxygenase: LPB144_10415.
(8) 6-(Hydroxymethyl)-7,8-dihydropterin => 6-Hydroxymethyl-7,8-dihydropterin diphosphate. Reaction R03503. No gene is listed for this step.
(9) From the product of step 7: 6-(Hydroxymethyl)-7,8-dihydropterin => Dihydropteroate. 6-(Hydroxymethyl)-7,8-dihydropterin + 4-Aminobenzoate <=> Dihydropteroate + H2O (R03066, EC 2.5.1.15). Catalysed by dihydropteroate synthase: LPB144_07090.
(10) From the product of step 8: 6-Hydroxymethyl-7,8-dihydropterin diphosphate => Dihydropteroate. 6-Hydroxymethyl-7,8-dihydropterin diphosphate + 4-Aminobenzoate <=> Diphosphate + Dihydropteroate (R03067, EC 2.5.1.15). Catalysed by dihydropteroate synthase: LPB144_07090.
(11) Dihydropteroate => Dihydrofolate. ATP + Dihydropteroate + L-Glutamate <=> ADP + Orthophosphate + Dihydrofolate (R02237, EC 6.3.2.12, 6.3.2.17). Catalysed by dihydrofolate synthase / folylpolyglutamate synthase: LPB144_12160.
(12) Dihydrofolate <=> Tetrahydrofolate. Tetrahydrofolate + NAD+ <=> Dihydrofolate + NADH + H+ (R00936, EC 1.5.1.3). Catalysed by dihydrofolate reductase: LPB144_07810. Alternatively: Tetrahydrofolate + NADP+ <=> Dihydrofolate + NADPH + H+ (R00939, EC 1.5.1.3). Catalysed by dihydrofolate reductase: LPB144_07810.

## PreQ1 biosynthesis, GTP => 7-Aminomethyl-7-deazaguanine (module M00988, partly present)
(1) GTP => Formamidopyrimidine nucleoside triphosphate. Reaction R00428 (LPB144_04210, LPB144_12890), as in step 1 of module M00126.
(2) Formamidopyrimidine nucleoside triphosphate => 2,5-Diaminopyrimidine nucleoside triphosphate. Reaction R05046 (LPB144_04210, LPB144_12890), as in step 2 of module M00126.
(3) 2,5-Diaminopyrimidine nucleoside triphosphate => 2,5-Diamino-6-(5'-triphosphoryl-3',4'-trihydroxy-2'-oxopentyl)-amino-4-oxopyrimidine. Reaction R05048 (LPB144_04210, LPB144_12890), as in step 3 of module M00126.
(4) 2,5-Diamino-6-(5'-triphosphoryl-3',4'-trihydroxy-2'-oxopentyl)-amino-4-oxopyrimidine => 7,8-Dihydroneopterin 3'-triphosphate. Reaction R04639 (LPB144_04210, LPB144_12890), as in step 4 of module M00126.
(5) 7,8-Dihydroneopterin 3'-triphosphate => 6-Carboxy-5,6,7,8-tetrahydropterin. 7,8-Dihydroneopterin 3'-triphosphate + H2O <=> 6-Carboxy-5,6,7,8-tetrahydropterin + Acetaldehyde + Triphosphate (R09959, EC 4.1.2.50). Catalysed by 6-pyruvoyltetrahydropterin/6-carboxytetrahydropterin synthase: LPB144_06295, LPB144_10180.
(6) 6-Carboxy-5,6,7,8-tetrahydropterin => 7-Carboxy-7-carbaguanine. 6-Carboxy-5,6,7,8-tetrahydropterin <=> 7-Carboxy-7-carbaguanine + Ammonia (R10002, EC 4.3.99.3). Catalysed by 7-carboxy-7-deazaguanine synthase: LPB144_12835.
(7) 7-Carboxy-7-carbaguanine => 7-Cyano-7-carbaguanine. Reaction R09978. No gene is listed for this step.
(8) 7-Cyano-7-carbaguanine => 7-Aminomethyl-7-carbaguanine. Reaction R07605. No gene is listed for this step.

## Further reactions
GTP => 2,5-Diamino-6-(5-phospho-D-ribosylamino)pyrimidin-4(3H)-one. GTP + 4 H2O <=> Formate + 2,5-Diamino-6-(5-phospho-D-ribosylamino)pyrimidin-4(3H)-one + 2 Orthophosphate (R00425, EC 3.5.4.25). Catalysed by 3,4-dihydroxy 2-butanone 4-phosphate synthase / GTP cyclohydrolase II: LPB144_01445.
7,8-Dihydroneopterin 3'-triphosphate => 6-Pyruvoyltetrahydropterin. 7,8-Dihydroneopterin 3'-triphosphate <=> 6-Pyruvoyltetrahydropterin + Triphosphate (R04286, EC 4.2.3.12). Catalysed by 6-pyruvoyltetrahydropterin/6-carboxytetrahydropterin synthase: LPB144_06295, LPB144_10180.
7,8-Dihydroneopterin => 7,8-Dihydroxanthopterin. 7,8-Dihydroneopterin + Oxygen <=> 7,8-Dihydroxanthopterin + Formate + Glycolaldehyde (R11037, EC 1.13.11.81). Catalysed by 7,8-dihydroneopterin aldolase/epimerase/oxygenase: LPB144_10415.
7,8-Dihydroneopterin <=> 7,8-Dihydromonapterin (R11073, EC 5.1.99.8). Catalysed by 7,8-dihydroneopterin aldolase/epimerase/oxygenase: LPB144_10415.
Dihydrofolate <=> Folate. Dihydrofolate + NAD+ <=> Folate + NADH + H+ (R02235, EC 1.5.1.3). Catalysed by dihydrofolate reductase: LPB144_07810.
Folate => Tetrahydrofolate. Tetrahydrofolate + 2 NAD+ <=> Folate + 2 NADH + 2 H+ (R00937, EC 1.5.1.3). Catalysed by dihydrofolate reductase: LPB144_07810.
Tetrahydrofolate <=> THF-L-glutamate. ATP + Tetrahydrofolate + L-Glutamate <=> ADP + Orthophosphate + THF-L-glutamate (R00942, EC 6.3.2.17). Catalysed by dihydrofolate synthase / folylpolyglutamate synthase: LPB144_12160.
Folate => Tetrahydrofolate. Tetrahydrofolate + 2 NADP+ <=> Folate + 2 NADPH + 2 H+ (R00940, EC 1.5.1.3). Catalysed by dihydrofolate reductase: LPB144_07810.
Dihydrofolate <=> Folate. Dihydrofolate + NADP+ <=> Folate + NADPH + H+ (R02236, EC 1.5.1.3). Catalysed by dihydrofolate reductase: LPB144_07810.
Tetrahydrobiopterin => 4a-Hydroxytetrahydrobiopterin. L-Phenylalanine + Tetrahydrobiopterin + Oxygen <=> L-Tyrosine + 4a-Hydroxytetrahydrobiopterin (R07211, EC 1.14.16.1). Catalysed by phenylalanine-4-hydroxylase: LPB144_08010.
4a-Hydroxytetrahydrobiopterin => Dihydrobiopterin. 4a-Hydroxytetrahydrobiopterin <=> Dihydrobiopterin + H2O (R04734, EC 4.2.1.96). Catalysed by 4a-hydroxytetrahydrobiopterin dehydratase: LPB144_04040.
7,8-Dihydrobiopterin => Tetrahydrobiopterin. Tetrahydrobiopterin + NADP+ <=> 7,8-Dihydrobiopterin + NADPH + H+ (R11765, EC 1.5.1.3). Catalysed by dihydrofolate reductase: LPB144_07810.
Chorismate => 4-Amino-4-deoxychorismate. Chorismate + L-Glutamine <=> 4-Amino-4-deoxychorismate + L-Glutamate (R01716, EC 2.6.1.85). Catalysed by para-aminobenzoate synthetase component I: LPB144_01525.
THF-polyglutamate <=> THF-polyglutamate. ATP + THF-polyglutamate(n) + L-Glutamate <=> ADP + Orthophosphate + THF-polyglutamate(n+1) (R04241, EC 6.3.2.17). Catalysed by dihydrofolate synthase / folylpolyglutamate synthase: LPB144_12160.
